Ubiquinone and other terpenoid-quinone biosynthesis in unclassified Lachnospiraceae (metagenomic species pangenome msp_0514)
Subsystem of Gut microbiome atlas model msp_0514, a genome-scale metabolic model of unclassified Lachnospiraceae (metagenomic species pangenome msp_0514). It holds 6 reactions.
The model file names no subsystems; reactions are grouped by the subsystem or pathway that their identifiers have in BiGG, VMH, KEGG or MetaCyc, so a group may be only a fragment of its pathway.

- 2-Oxoglutarate + L-Tyrosine ⇌ L-Glutamate + p-hydroxyphenylpyruvate in the cytosol. L-Tyrosine:2-oxoglutarate aminotransferase (EC 2.6.1.1, 2.6.1.1, 2.6.1.9, 2.6.1.5, 2.6.1.57, 2.6.1.9), no gene assigned.
- S-Adenosyl-L-methionine + 2-Octaprenyl-6-methoxy-1,4-benzoquinone → S-Adenosyl-homocysteine + H+ + 2-Octaprenyl-3-methyl-6-methoxy-1,4-benzoquinone in the cytosol. rxn03397 (EC 2.1.1.-), no gene assigned.
- S-Adenosyl-L-methionine + Demethylphylloquinone → S-Adenosyl-homocysteine + H+ + Vitamin K1 in the cytosol. rxn04674 (EC 2.1.1.-), no gene assigned.
- S-Adenosyl-L-methionine + H+ + 2dmmq7 → S-Adenosyl-homocysteine + mql7 in the cytosol. s-adenosylmethione:2-demethylmenaquinol methyltransferase (EC 2.1.1.-), no gene assigned.
- S-Adenosyl-L-methionine + 2-Methyl-6-phytylquinol → S-Adenosyl-homocysteine + H+ + 2,3-Dimethyl-5-phytylquinol in the cytosol. rxn07332 (EC 2.1.1.-, 2.1.1.295), no gene assigned.
- 2-Succinyl-5-enolpyruvyl-6-hydroxy-3-cyclohexene-1-carboxylate → Pyruvate + SHCHC in the cytosol. 2-succinyl-6-hydroxy-2,4-cyclohexadiene-1-carboxylate synthase (EC 4.2.99.20), no gene assigned.